Lipoate biosynthesis in Acidiferrobacter SPIII 3

Genome GCF_003184265.1 (Gammaproteobacteria); 2 of 3 orthologous groups present.

- LipB, Lipoate-protein ligase B (COG0321; EC 2.3.1.181): C4901_RS01380 (WP_110135804.1, 225 aa)
- LplA, Lipoate-protein ligase A (COG0095; EC 6.3.1.20): C4901_RS01300 (WP_145960580.1, 521 aa), C4901_RS03790 (WP_110136203.1, 340 aa), C4901_RS12990 (WP_110138656.1, 362 aa), C4901_RS15075 (WP_145960754.1, 496 aa)
Not found in this genome: LipA (COG0320)
